Succinyl-CoA degradation in Schizophyllum amplum

Class: Ketone metabolism. Proteins placed by automatic annotation (unreviewed entries).

Sub-pathway: acetoacetyl-CoA from succinyl-CoA
Step 1 of 1: 3-oxoacid CoA-transferase (EC 2.8.3.5). Genes: BD626DRAFT_557975 (A0A550CCW6)
  a 3-oxo acid + succinyl-CoA = a 3-oxoacyl-CoA + succinate [RHEA:24564]
